MapMan bin: RNA biosynthesis > organelle machineries > RNA polymerase activities > plastid-encoded RNA polymerase (PEP) complex > regulatory co-factors > TAC13 component
Species: Galdieria sulphuraria
Database: MapMan bin assignment (Mercator4 X4, Ensembl Plants 39)
Identifier: 15.9.1.2.3.4
Parent bin: RNA biosynthesis > organelle machineries > RNA polymerase activities > plastid-encoded RNA polymerase (PEP) complex > regulatory co-factors

Genes assigned to this bin (1):
- Gasu_23670 (transcriptional antiterminator NusG)
